# Protein biosynthesis > ribosome biogenesis > large ribosomal subunit (LSU) > LSU proteome > component RPL36a

Organism: Oryza sativa ssp. indica
Source: MapMan bin assignment (PLAZA 5.0)

Genes assigned to this bin (5):
OsR498G0714196800.01, OsR498G0714459300.01, OsR498G0714458500.01, OsR498G1222153700.01, OsR498G0714461100.01

Identifier: 17.1.2.1.38
Parent bin: Protein biosynthesis > ribosome biogenesis > large ribosomal subunit (LSU) > LSU proteome
